A pathway in Canis familiaris.

How the pathway is wired:
- Aspartate + DEE82 <=> Oxaloacetate + Glutamate + 2-oxoglutarate (catalysed by GOT2; Rhea 21827)
- Oxaloacetate -> [TCA cycle]
- [TCA cycle] -> [Oxidative phosphorylation]
- Glutamate + H⁺ + DEE3 => Glutamate + H⁺ (catalysed by SLC25A22; Rhea 70958)
- Glutamate + Aspartate -> Glutamate + Aspartate (promoted by SLC25A12, SLC25A13, CTLN2; NICCD, DEE39; Rhea 70786)
- Glutamate => 2-oxoglutarate (catalysed by GLUD1; Rhea 11613; Maybe also reversed reaction possible through GLUD1, GLUD1 can use both NAD(H) and NADP(H) which are different RHEA entries)
- 2-oxoglutarate -> [TCA cycle]

Members (5): GOT2, SLC25A22, SLC25A12, SLC25A13, GLUD1

Compounds: H⁺, Glutamate, Aspartate, Oxaloacetate, 2-oxoglutarate

Pathway name: Mitochondrial carrier deficiency associated with shuttle disturbances
Organism: Canis familiaris. WikiPathways WP5507.
This pathway was inferred from Homo sapiens pathway WP5507.gpml (WP5507_r140670) with a 100.0% conversion rate.
Classified as: disease pathway; glycine metabolic pathway; glutamine metabolic pathway; breast cancer; cancer pathway; triple-receptor negative breast cancer; amino acid metabolic disorder; serine metabolic pathway; amino acid metabolic pathway

Amino acid metabolism in triple-negative breast cancer cells. The glutamine, serine and glycine metabolic pathways are significantly upregulated. The upregulated expression of key genes within the glutamine, serine and glycine metabolic pathways have also been observed in triple-negative breast cancer cells. Associated to the main shuttles described in figure 43.2 in the second edition of "Physician’s Guide to the Diagnosis, Treatment, and Follow-Up of Inherited Metabolic Diseases" by Blau et al.

Linked pathways: TCA cycle; Oxidative phosphorylation
Diagram labels: Mitochondrion; Cytoplasm
Notes on components:
- SLC25A22: Mitochondrial membrane transporter
- SLC25A12: Mitochondrial membrane transporter
- SLC25A13: Mitochondrial membrane transporter
References:
- Kim SK et al. (2014) Differential expression of enzymes associated with serine/glycine metabolism in different breast cancer subtypes. PLoS One. PMID 24979213
- Wang Z et al. (2020) Metabolic reprogramming in triple-negative breast cancer. Cancer Biol Med. PMID 32296576
- Christiaan F. Labuschagne et al. (2014) Serine, but Not Glycine, Supports One-Carbon Metabolism and Proliferation of Cancer Cells https://doi.org/10.1016/j.celrep.2014.04.045. DOI 10.1016/j.celrep.2014.04.045
- Kung HN et al. (2011) Glutamine synthetase is a genetic determinant of cell type-specific glutamine independence in breast epithelia. PLoS Genet. PMID 21852960
- Bhutia YD et al. (2015) Amino Acid transporters in cancer and their relevance to "glutamine addiction": novel targets for the design of a new class of anticancer drugs. Cancer Res. PMID 25855379